Organism: Desulforamulus putei DSM 12395. Proteins placed by automatic annotation (unreviewed entries).

Sub-pathway: 7,8-dihydroneopterin triphosphate from GTP
Step 1 of 1: GTP cyclohydrolase I (EC 3.5.4.16). Genes: folE (SAMN02745133_00310, A0A1M4T0W5)
  GTP + H2O = 7,8-dihydroneopterin 3'-triphosphate + formate + H(+) [RHEA:17473]

Pathway: 7,8-dihydroneopterin triphosphate biosynthesis (cofactor biosynthesis) in Desulforamulus putei DSM 12395.
